UMP biosynthesis via de novo pathway in Salipiger thiooxidans

Class: Pyrimidine metabolism. Proteins placed by automatic annotation (unreviewed entries).

Sub-pathway: (S)-dihydroorotate from bicarbonate
Step 1 of 3: carbamoyl-phosphate synthase (glutamine-hydrolyzing) (EC 6.3.5.5); glutaminase (EC 3.5.1.2). Genes: carA (SAMN04488105_101196, A0A1G7AJQ7)
  hydrogencarbonate + L-glutamine + 2 ATP + H2O = carbamoyl phosphate + L-glutamate + 2 ADP + phosphate + 2 H(+) [RHEA:18633]
  L-glutamine + H2O = L-glutamate + NH4(+) [RHEA:15889]
Step 1 of 3: carbamoyl-phosphate synthase (glutamine-hydrolyzing) (EC 6.3.5.5); carbamoyl-phosphate synthase (ammonia) (EC 6.3.4.16). Genes: carB (SAMN04488105_103295, A0A1G7CQL0)
  hydrogencarbonate + L-glutamine + 2 ATP + H2O = carbamoyl phosphate + L-glutamate + 2 ADP + phosphate + 2 H(+) [RHEA:18633]
  hydrogencarbonate + NH4(+) + 2 ATP = carbamoyl phosphate + 2 ADP + phosphate + 2 H(+) [RHEA:18029]
Step 2 of 3: aspartate carbamoyltransferase (EC 2.1.3.2). Genes: pyrB (SAMN04488105_103383, A0A1G7CVP5)
  carbamoyl phosphate + L-aspartate = N-carbamoyl-L-aspartate + phosphate + H(+) [RHEA:20013]
Step 3 of 3: dihydroorotase (EC 3.5.2.3). Genes: pyrC (SAMN04488105_111170, A0A1G7HUG3)
  (S)-dihydroorotate + H2O = N-carbamoyl-L-aspartate + H(+) [RHEA:24296]

Sub-pathway: orotate from (S)-dihydroorotate (quinone route)
Step 1 of 1: dihydroorotate dehydrogenase (quinone) (EC 1.3.5.2). Genes: SAMN04488105_106220 (A0A1G7F2A4)
  (S)-dihydroorotate + a quinone = orotate + a quinol [RHEA:30187]

Sub-pathway: UMP from orotate
Step 1 of 2: orotate phosphoribosyltransferase (EC 2.4.2.10). Genes: pyrE (SAMN04488105_111168, A0A1G7HVD1)
  orotidine 5'-phosphate + diphosphate = orotate + 5-phospho-alpha-D-ribose 1-diphosphate [RHEA:10380]
Step 2 of 2: orotidine-5'-phosphate decarboxylase (EC 4.1.1.23). Genes: pyrF (SAMN04488105_1037, A0A1G7C8T9)
  orotidine 5'-phosphate + H(+) = UMP + CO2 [RHEA:11596]
